EMBL GEMs Collimonas pratensis Ter91: Nucleotide Salvage Pathway
Organism: Collimonas pratensis Ter91
98 reactions and 59 genes.
The model file names no subsystems; reactions are grouped by the subsystem or pathway that their identifiers have in BiGG, VMH, KEGG or MetaCyc, so a group may be only a fragment of its pathway.

1. 2',3'-cyclic-nucleotide phosphodiesterase (UMP) (periplasm), EC 3.1.4.16
   2',3'-Cyclic UMP + H2O => 3'-UMP + H+  (periplasm)
   Genes: WP_061940750.1

2. 3'-nucleotidase (UMP) (periplasm), EC 3.1.3.6
   3'-UMP + H2O => Phosphate + Uridine  (periplasm)
   Genes: WP_061940750.1

3. 2',3'-cyclic-nucleotide phosphodiesterase (CMP) (periplasm), EC 3.1.4.16
   2',3'-Cyclic CMP + H2O => 3'-cmp + H+  (periplasm)
   Genes: WP_061940750.1

4. 3'-nucleotidase (CMP) (periplasm), EC 3.1.3.6
   3'-cmp + H2O => Cytidine + Phosphate  (periplasm)
   Genes: WP_061940750.1

5. 2',3'-cyclic-nucleotide phosphodiesterase (AMP) (periplasm), EC 3.1.4.16
   2',3'-Cyclic AMP + H2O => 3'-AMP + H+  (periplasm)
   Genes: WP_061940750.1

6. 3'-nucleotidase (AMP) (periplasm), EC 3.1.3.6
   3'-AMP + H2O => Adenosine + Phosphate  (periplasm)
   Genes: WP_061940750.1

7. 2',3'-cyclic-nucleotide phosphodiesterase (GMP) (periplasm), EC 3.1.4.16
   2',3'-Cyclic GMP + H2O => 3'-GMP + H+  (periplasm)
   Genes: WP_061940750.1

8. 3'-nucleotidase (GMP) (periplasm), EC 3.1.3.6
   3'-GMP + H2O => Guanosine + Phosphate  (periplasm)
   Genes: WP_061940750.1

9. Adenylate kinase, EC 2.7.4.3
   AMP + ATP <=> 2 ADP  (cytosol)
   Genes: WP_061942516.1

10. Adentylate kinase (GTP), EC 2.7.4.4
   AMP + GTP <=> ADP + GDP  (cytosol)
   Genes: WP_061942516.1

11. Adenylate cyclase, EC 4.6.1.1
   ATP => CAMP + Diphosphate  (cytosol)
   Genes: WP_061937088.1 or WP_061943910.1

12. 3',5'-cyclic-nucleotide phosphodiesterase, EC 3.1.4.53
   CAMP + H2O => AMP + H+  (cytosol)
   Genes: WP_061943834.1

13. ADPribose diphosphatase, EC 3.6.1.13
   ADPribose + H2O => AMP + 2 H+ + Alpha-D-Ribose 5-phosphate  (cytosol)
   Genes: WP_061939718.1 or WP_061941022.1 or WP_061945815.1 or WP_082792582.1

14. AMP nucleosidase, EC 3.2.2.4
   AMP + H2O => Adenine + Alpha-D-Ribose 5-phosphate  (cytosol)
   Genes: WP_061936569.1

15. Adenine deaminase, EC 3.5.4.2
   Adenine + H+ + H2O => Hypoxanthine + Ammonium  (cytosol)
   Genes: WP_061942377.1

16. Hypoxanthine dehydrogenase, EC 1.17.1.4
   H2O + Hypoxanthine + NAD+ => H+ + NADH + Xanthine  (cytosol)
   Genes: WP_061939216.1 or WP_061944372.1 or (WP_061945039.1 and WP_061945041.1)

17. Xanthine dehydrogenase, EC 1.17.1.4
   H2O + NAD+ + Xanthine => H+ + NADH + Urate  (cytosol)
   Genes: WP_061939216.1 or WP_061944372.1 or (WP_061945039.1 and WP_061945041.1)

18. Purine-nucleoside phosphorylase (Deoxyinosine), EC 2.4.2.4
   Deoxyinosine + Phosphate <=> 2-Deoxy-D-ribose 1-phosphate + Hypoxanthine  (cytosol)

19. Purine-nucleoside phosphorylase (Deoxyguanosine), EC 2.4.2.4
   Deoxyguanosine + Phosphate <=> 2-Deoxy-D-ribose 1-phosphate + Guanine  (cytosol)

20. Guanine deaminase, EC 3.5.4.3
   Guanine + H+ + H2O => Ammonium + Xanthine  (cytosol)
   Genes: WP_061945045.1

21. Ap4A synthetase, EC 2.7.7
   2 ATP + H+ => P1,P4-Bis(5'-adenosyl) tetraphosphate + Diphosphate  (cytosol)
   Genes: WP_061938536.1

22. Ap4A hydrolase, EC 3.6.1.41
   P1,P4-Bis(5'-adenosyl) tetraphosphate + H2O => 2 ADP + 2 H+  (cytosol)
   Genes: WP_061937412.1

23. ATP amine hydrolysis (spontaneous), EC 3.5.4.18
   ATP + H+ + H2O => ITP + Ammonium  (cytosol)
   Genes: none (spontaneous)

24. Adentylate kinase (ITP)
   AMP + ITP <=> ADP + IDP  (cytosol)
   Genes: WP_061942516.1

25. Nucleoside-triphosphatase (ITP), EC 3.6.1.5
   H2O + ITP => H+ + IDP + Phosphate  (cytosol)
   Genes: WP_061938177.1

26. Nucleoside triphosphate pyrophosphorylase (itp), EC 3.6.1.8
   H2O + ITP => H+ + IMP + Diphosphate  (cytosol)
   Genes: WP_061940143.1

27. 5'-nucleotidase (IMP), EC 3.1.3.5
   H2O + IMP => Inosine + Phosphate  (cytosol)
   Genes: WP_061940275.1

28. Inosine hydrolase, EC 3.2.2.8
   H2O + Inosine => Hypoxanthine + D-Ribose  (cytosol)
   Genes: WP_082792673.1

29. Cytosine deaminase, EC 3.5.4.1
   Cytosine + H+ + H2O => Ammonium + Uracil  (cytosol)
   Genes: WP_061938609.1 or WP_061942138.1

30. Uracil phosphoribosyltransferase, EC 2.4.2.9
   5-Phospho-alpha-D-ribose 1-diphosphate + Uracil => Diphosphate + UMP  (cytosol)
   Genes: WP_061937403.1 or WP_061939546.1

31. 5'-nucleotidase (UMP), EC 3.1.3.5
   H2O + UMP => Phosphate + Uridine  (cytosol)
   Genes: WP_061940275.1 or WP_061940750.1 or WP_082793162.1

32. UMP kinase, EC 2.7.4.4
   ATP + UMP <=> ADP + UDP  (cytosol)
   Genes: WP_038491057.1 or WP_061943785.1

33. Cytidylate kinase (CMP), EC 2.7.4.25
   ATP + CMP <=> ADP + CDP  (cytosol)
   Genes: WP_061943785.1

34. Nucleoside-diphosphate kinase (ATP:CDP), EC 2.7.4.6
   ATP + CDP <=> ADP + CTP  (cytosol)
   Genes: WP_061940285.1 or WP_061942516.1

35. Nucleoside-triphosphatase (CTP), EC 3.6.1.5
   CTP + H2O => CDP + H+ + Phosphate  (cytosol)
   Genes: WP_061938177.1

36. Ribonucleoside-diphosphate reductase (CDP), EC 1.17.4.1
   CDP + Reduced thioredoxin => DCDP + H2O + Oxidized thioredoxin  (cytosol)
   Genes: WP_061532392.1 or (WP_061944319.1 and WP_061944322.1)

37. Cytidylate kinase (dCMP), EC 2.7.4.25
   ATP + DCMP <=> ADP + DCDP  (cytosol)
   Genes: WP_061943785.1

38. Nucleoside-diphosphate kinase (ATP:dCDP), EC 2.7.4.6
   ATP + DCDP <=> ADP + DCTP  (cytosol)
   Genes: WP_061940285.1 or WP_061942516.1

39. DCTP deaminase, EC 3.5.4.13
   DCTP + H+ + H2O => DUTP + Ammonium  (cytosol)
   Genes: WP_038490827.1

40. DUTP diphosphatase, EC 3.6.1.23
   DUTP + H2O => DUMP + H+ + Diphosphate  (cytosol)
   Genes: WP_061938086.1

41. 5'-nucleotidase (dUMP), EC 3.1.3.89
   DUMP + H2O => Deoxyuridine + Phosphate  (cytosol)
   Genes: WP_061940275.1 or WP_061940750.1 or WP_082793162.1

42. Deoxyuridine kinase (ATP:Deoxyuridine), EC 2.7.1.21
   ATP + Deoxyuridine => ADP + DUMP + H+  (cytosol)

43. Thymidylate synthase, EC 2.1.1.45
   DUMP + 5,10-Methylenetetrahydrofolate => 7,8-Dihydrofolate + DTMP  (cytosol)
   Genes: WP_061935527.1 or WP_061942043.1

44. DTMP kinase, EC 2.7.4.9
   ATP + DTMP <=> ADP + DTDP  (cytosol)
   Genes: WP_061940137.1

45. Nucleoside-diphosphate kinase (ATP:dTDP), EC 2.7.4.6
   ATP + DTDP <=> ADP + DTTP  (cytosol)
   Genes: WP_061940285.1 or WP_061942516.1

46. 5'-nucleotidase (dTMP), EC 3.1.3.89
   DTMP + H2O => Phosphate + Thymidine  (cytosol)
   Genes: WP_061940275.1 or WP_061940750.1 or WP_082793162.1

47. Thymidine kinase (ATP:thymidine), EC 2.7.1.21
   ATP + Thymidine => ADP + DTMP + H+  (cytosol)

48. Uridylate kinase (dUMP), EC 2.7.4.9
   ATP + DUMP <=> ADP + DUDP  (cytosol)
   Genes: WP_038491057.1 or WP_061940137.1

49. Nucleoside-diphosphate kinase (ATP:dUDP), EC 2.7.4.6
   ATP + DUDP <=> ADP + DUTP  (cytosol)
   Genes: WP_061940285.1 or WP_061942516.1

50. Nucleoside triphosphate pyrophosphorylase (dctp), EC 3.6.1.65
   DCTP + H2O => DCMP + H+ + Diphosphate  (cytosol)
   Genes: WP_061942618.1

51. 5'-nucleotidase (dCMP), EC 3.1.3.89
   DCMP + H2O => Deoxycytidine + Phosphate  (cytosol)
   Genes: WP_061940275.1 or WP_061940750.1

52. Nucleoside triphosphate pyrophosphorylase (ctp), EC 3.6.1.8
   CTP + H2O => CMP + H+ + Diphosphate  (cytosol)
   Genes: WP_061942618.1

53. Diguanylate cyclase
   2 GTP => 2 Diphosphate + Cyclic diguanosine monophosphate  (cytosol)
   Genes: WP_061941036.1 or WP_061942597.1 or WP_061944466.1 or WP_061944468.1 or WP_061946252.1 or WP_082792776.1 or WP_082792786.1 or WP_082793001.1 or WP_082793460.1 or WP_099047165.1

54. GTP amine hydrolysis (spontaneous)
   GTP + H+ + H2O => Ammonium + XTP  (cytosol)
   Genes: none (spontaneous)

55. Nucleoside triphosphate pyrophosphorylase (xtp), EC 3.6.1.66
   H2O + XTP => H+ + Diphosphate + Xanthosine 5'-phosphate  (cytosol)
   Genes: WP_061940143.1

56. 5'-nucleotidase (XMP), EC 3.1.3.5
   H2O + Xanthosine 5'-phosphate => Phosphate + Xanthosine  (cytosol)
   Genes: WP_061940275.1 or WP_061940750.1

57. Xanthosine hydrolase, EC 3.2.2.1
   H2O + Xanthosine => D-Ribose + Xanthine  (cytosol)
   Genes: WP_082792673.1

58. Guanylate cyclase, EC 4.6.1.2
   GTP => 3',5'-Cyclic GMP + Diphosphate  (cytosol)
   Genes: WP_061943910.1

59. 3',5'-cyclic-nucleotide phosphodiesterase, EC 3.1.4.35
   3',5'-Cyclic GMP + H2O => GMP + H+  (cytosol)
   Genes: WP_061943834.1

60. Guanylate kinase (GMP:ATP), EC 2.7.4.8
   ATP + GMP <=> ADP + GDP  (cytosol)
   Genes: WP_061941191.1

61. 5'-nucleotidase (GMP), EC 3.1.3.5
   GMP + H2O => Guanosine + Phosphate  (cytosol)
   Genes: WP_061940275.1 or WP_061940750.1

62. Linear diguanylate phosphodiesterase
   H2O + 5-Phosphoguanylyl(3->5)guanosine => 2 GMP + H+  (cytosol)

63. Malonic semialdehyde reductase, EC 1.1.1.298
   H+ + Malonate semialdehyde + NADPH => 3-Hydroxypropanoate + NADP+  (cytosol)
   Genes: WP_061942949.1

64. Nucleoside-diphosphate kinase (ATP:GDP), EC 2.7.4.6
   ATP + GDP <=> ADP + GTP  (cytosol)
   Genes: WP_061940285.1 or WP_061942516.1

65. Nucleoside-diphosphate kinase (ATP:UDP), EC 2.7.4.6
   ATP + UDP <=> ADP + UTP  (cytosol)
   Genes: WP_061940285.1 or WP_061942516.1

66. Nicotinate-nucleotide adenylyltransferase, EC 2.7.7.18
   ATP + H+ + Nicotinate D-ribonucleotide <=> Deamino-NAD+ + Diphosphate  (cytosol)
   Genes: WP_061937962.1

67. 5'-nucleotidase (XMP), EC 3.1.3.5
   H2O + Xanthosine 5'-phosphate => Phosphate + Xanthosine  (periplasm)
   Genes: WP_061944874.1

68. 5'-nucleotidase (IMP), EC 3.1.3.5
   H2O + IMP => Inosine + Phosphate  (periplasm)
   Genes: WP_061944874.1

69. 5'-nucleotidase (dIMP)
   DIMP + H2O => Deoxyinosine + Phosphate  (cytosol)
   Genes: WP_061940275.1

70. 5'-nucleotidase (UMP), EC 3.1.3.5
   H2O + UMP => Phosphate + Uridine  (periplasm)
   Genes: WP_061944874.1

71. 5'-nucleotidase (dCMP), EC 3.1.3.89
   DCMP + H2O => Deoxycytidine + Phosphate  (periplasm)
   Genes: WP_061944874.1

72. 5'-nucleotidase (CMP), EC 3.1.3.91
   CMP + H2O => Cytidine + Phosphate  (cytosol)
   Genes: WP_061940275.1 or WP_061940750.1

73. 5'-nucleotidase (CMP), EC 3.1.3.91
   CMP + H2O => Cytidine + Phosphate  (periplasm)
   Genes: WP_061944874.1

74. 5'-nucleotidase (dTMP), EC 3.1.3.89
   DTMP + H2O => Phosphate + Thymidine  (periplasm)
   Genes: WP_061944874.1

75. 5'-nucleotidase (dAMP), EC 3.1.3.89
   DAMP + H2O => Deoxyadenosine + Phosphate  (periplasm)
   Genes: WP_061944874.1

76. 5'-nucleotidase (AMP), EC 3.1.3.5
   AMP + H2O => Adenosine + Phosphate  (cytosol)
   Genes: WP_061940275.1 or WP_061940750.1

77. Adenosine deaminase, EC 3.5.4.4
   Adenosine + H+ + H2O => Inosine + Ammonium  (cytosol)
   Genes: WP_061942101.1

78. Adenosine kinase, EC 2.7.1.74
   Adenosine + ATP => ADP + AMP + H+  (cytosol)
   Genes: WP_061937334.1 or WP_061942516.1

79. 5'-nucleotidase (AMP), EC 3.1.3.5
   AMP + H2O => Adenosine + Phosphate  (periplasm)
   Genes: WP_061944874.1

80. 5'-nucleotidase (dGMP), EC 3.1.3.89
   DGMP + H2O => Deoxyguanosine + Phosphate  (periplasm)
   Genes: WP_061944874.1

81. 5'-nucleotidase (GMP), EC 3.1.3.5
   GMP + H2O => Guanosine + Phosphate  (periplasm)
   Genes: WP_061944874.1

82. Nucleoside-triphosphatase (GTP), EC 3.6.5.6
   GTP + H2O => GDP + H+ + Phosphate  (cytosol)
   Genes: WP_061938177.1

83. Nucleoside triphosphate pyrophosphorylase (gtp), EC 3.6.1.8
   GTP + H2O => GMP + H+ + Diphosphate  (cytosol)
   Genes: WP_061944431.1

84. Ribonucleoside-diphosphate reductase (ADP), EC 1.17.4.1
   ADP + Reduced thioredoxin => DADP + H2O + Oxidized thioredoxin  (cytosol)
   Genes: WP_061532392.1 or (WP_061944319.1 and WP_061944322.1)

85. Deoxyadenylate kinase, EC 2.7.4.3
   ATP + DAMP <=> ADP + DADP  (cytosol)
   Genes: WP_061942516.1 or WP_061944694.1

86. Nucleoside-diphosphate kinase (ATP:dADP), EC 2.7.4.6
   ATP + DADP <=> ADP + DATP  (cytosol)
   Genes: WP_061940285.1 or WP_061942516.1

87. Nucleoside triphosphate pyrophosphorylase (datp), EC 3.6.1.19
   DATP + H2O => DAMP + H+ + Diphosphate  (cytosol)
   Genes: WP_061937025.1

88. 5'-nucleotidase (dAMP), EC 3.1.3.89
   DAMP + H2O => Deoxyadenosine + Phosphate  (cytosol)
   Genes: WP_061940275.1 or WP_061940750.1

89. Deoxyadenosine deaminase, EC 3.5.4.4
   Deoxyadenosine + H+ + H2O => Deoxyinosine + Ammonium  (cytosol)
   Genes: WP_061942101.1

90. Ribonucleoside-diphosphate reductase (GDP), EC 1.17.4.1
   GDP + Reduced thioredoxin => DGDP + H2O + Oxidized thioredoxin  (cytosol)
   Genes: WP_061532392.1 or (WP_061944319.1 and WP_061944322.1)

91. Deoxyguanylate kinase (dGMP:ATP), EC 2.7.4.8
   ATP + DGMP <=> ADP + DGDP  (cytosol)
   Genes: WP_061941191.1

92. Nucleoside-diphosphate kinase (ATP:dGDP), EC 2.7.4.6
   ATP + DGDP <=> ADP + DGTP  (cytosol)
   Genes: WP_061940285.1 or WP_061942516.1

93. Nucleoside triphosphate pyrophosphorylase (dgtp), EC 3.6.1.19
   DGTP + H2O => DGMP + H+ + Diphosphate  (cytosol)
   Genes: WP_061944431.1

94. 5'-nucleotidase (dGMP), EC 3.1.3.89
   DGMP + H2O => Deoxyguanosine + Phosphate  (cytosol)
   Genes: WP_061940275.1 or WP_061940750.1

95. Nucleoside triphosphate tripolyhydrolase, EC 3.1.5.1
   DGTP + H2O => Deoxyguanosine + Inorganic triphosphate  (cytosol)
   Genes: WP_061936474.1

96. Ribonucleoside-diphosphate reductase (UDP), EC 1.17.4.1
   Reduced thioredoxin + UDP => DUDP + H2O + Oxidized thioredoxin  (cytosol)
   Genes: WP_061532392.1 or (WP_061944319.1 and WP_061944322.1)

97. Ribonucleoside-triphosphate reductase (ATP) (flavodoxin)
   ATP + Flavodoxin (reduced) - obsolete => DATP + H2O + Flavodoxin (oxidized) - obsolete  (cytosol)

98. Ribonucleoside-triphosphate reductase (GTP) (flavodoxin)
   GTP + Flavodoxin (reduced) - obsolete => DGTP + H2O + Flavodoxin (oxidized) - obsolete  (cytosol)